A KEGG organism pathway
Organism: Roseobacter litoralis (Prokaryotes > Bacteria > Alphaproteobacteria > Roseobacter)
The steps and any description are KEGG's general ones. This genome's genes are matched to them by orthology.

Reactions:
* Delta7-Avenasterol => 5-Dehydroavenasterol. Delta7-Avenasterol + 2 Ferrocytochrome b5 + Oxygen + 2 H+ <=> 5-Dehydroavenasterol + 2 Ferricytochrome b5 + 2 H2O (R07486, EC 1.14.19.20). Catalysed by Delta7-sterol 5-desaturase: RLO149_c000730.
* Episterol => 5-Dehydroepisterol. Episterol + 2 Ferrocytochrome b5 + Oxygen + 2 H+ <=> 5-Dehydroepisterol + 2 Ferricytochrome b5 + 2 H2O (R07491, EC 1.14.19.20). Catalysed by Delta7-sterol 5-desaturase: RLO149_c000730.
* Lathosterol => 7-Dehydrocholesterol. Lathosterol + 2 Ferrocytochrome b5 + Oxygen + 2 H+ <=> 7-Dehydrocholesterol + 2 Ferricytochrome b5 + 2 H2O (R07215, EC 1.14.19.20). Catalysed by Delta7-sterol 5-desaturase: RLO149_c000730.
* Episterol => 5,7,24(28)-Ergostatrienol. Episterol + 2 Ferrocytochrome b5 + Oxygen + 2 H+ <=> 5,7,24(28)-Ergostatrienol + 2 Ferricytochrome b5 + 2 H2O (R07505). Catalysed by Delta7-sterol 5-desaturase: RLO149_c000730.

The pathway described above: Steroid biosynthesis - Roseobacter litoralis
KEGG pathway rli00100
Class: Metabolism > Lipid metabolism
